Methionine biosynthesis in Syntrophobotulus glycolicus DSM 8271

Genome GCF_000190635.1 (Clostridia); 8 of 10 orthologous groups present.

- ThrA, Homoserine dehydrogenase (COG0460; EC 1.1.1.3): SGLY_RS10765 (WP_013625317.1, 434 aa)
- MetA, Homoserine O-succinyltransferase (COG1897; EC 2.3.1.46): SGLY_RS15365 (WP_013626105.1, 305 aa)
- MetC, Cystathionine gamma-synthase (COG0626; EC 2.5.1.48): SGLY_RS04695 (WP_013624142.1, 397 aa), SGLY_RS13980 (WP_041445441.1, 380 aa), SGLY_RS13985 (WP_207635591.1, 377 aa), SGLY_RS14115 (WP_013625901.1, 377 aa)
- MET17, O-acetylhomoserine sulfhydrylase (COG2873; EC 2.5.1.49): SGLY_RS02665 (WP_013623749.1, 409 aa), SGLY_RS04585 (WP_013624125.1, 425 aa), SGLY_RS07170 (WP_013624606.1, 432 aa), SGLY_RS07190 (WP_013624610.1, 438 aa), SGLY_RS14365 (WP_013625953.1, 429 aa)
- MetE, Methionine synthase II (cobalamin-independent) (COG0620; EC 2.1.1.14): SGLY_RS14350 (WP_013625950.1, 764 aa)
- MetH1, Methionine synthase I (cobalamin-dependent), methyltransferase domain (COG0646; EC 2.1.1.13): SGLY_RS14125 (WP_013625903.1, 1161 aa), SGLY_RS14345 (WP_242822957.1, 604 aa)
- MetH2, Methionine synthase I, cobalamin-binding domain (COG1410; EC 2.1.1.13): SGLY_RS14125 (WP_013625903.1, 1161 aa)
- MetK, S-adenosylmethionine synthetase (COG0192; EC 2.5.1.6): SGLY_RS03565 (WP_041444582.1, 395 aa), SGLY_RS07705 (WP_013624715.1, 400 aa)
Not found in this genome: MET2 (COG2021), MetK2 (COG1812)
